L-valine biosynthesis in Psychroserpens burtonensis

Class: Amino-acid biosynthesis. Proteins placed by automatic annotation (unreviewed entries).

Sub-pathway: L-valine from pyruvate
Step 1 of 4: acetolactate synthase (EC 2.2.1.6). Genes: ilvB (ES692_03055, A0A5C7B9Z4), ilvN (ES692_03060, A0A5C7BC64)
  2 pyruvate + H(+) = (2S)-2-acetolactate + CO2 [RHEA:25249]
Step 2 of 4: ketol-acid reductoisomerase (NADP(+)) (EC 1.1.1.86); ketol-acid reductoisomerase [NAD(P)(+)] (EC 1.1.1.383). Genes: ilvC (ES692_03065, A0A5C7BJ80)
  (2R)-2,3-dihydroxy-3-methylbutanoate + NADP(+) = (2S)-2-acetolactate + NADPH + H(+) [RHEA:22068]
  (2R,3R)-2,3-dihydroxy-3-methylpentanoate + NADP(+) = (S)-2-ethyl-2-hydroxy-3-oxobutanoate + NADPH + H(+) [RHEA:13493]
Step 3 of 4: dihydroxy-acid dehydratase (EC 4.2.1.9). Genes: ilvD (ES692_03050, A0A5C7BEF8)
  (2R,3R)-2,3-dihydroxy-3-methylpentanoate = (S)-3-methyl-2-oxopentanoate + H2O [RHEA:27694]
  (2R)-2,3-dihydroxy-3-methylbutanoate = 3-methyl-2-oxobutanoate + H2O [RHEA:24809]
Step 4 of 4: branched-chain-amino-acid transaminase (EC 2.6.1.42). Genes: ES692_05710 (A0A5C7BA63)
  L-valine + 2-oxoglutarate = 3-methyl-2-oxobutanoate + L-glutamate [RHEA:24813]
  L-leucine + 2-oxoglutarate = 4-methyl-2-oxopentanoate + L-glutamate [RHEA:18321]
  L-isoleucine + 2-oxoglutarate = (S)-3-methyl-2-oxopentanoate + L-glutamate [RHEA:24801]
